L-lysine degradation via saccharopine pathway in Chiloscyllium punctatum

Class: Amino-acid degradation. Proteins placed by automatic annotation (unreviewed entries).

Sub-pathway: glutaryl-CoA from L-lysine
Step 1 of 6: saccharopine dehydrogenase (NADP(+), L-lysine-forming) (EC 1.5.1.8); saccharopine dehydrogenase (NAD(+), L-glutamate-forming) (EC 1.5.1.9). Genes: chiPu_0015875 (A0A401T3Y9)
  L-saccharopine + NADP(+) + H2O = L-lysine + 2-oxoglutarate + NADPH + H(+) [RHEA:19373]
  L-saccharopine + NAD(+) + H2O = (S)-2-amino-6-oxohexanoate + L-glutamate + NADH + H(+) [RHEA:24520]

Not placed at a step:
Other members. Genes: chiPu_0002591 (A0A401S1B1)
